Pathway: Cysteine and methionine metabolism - Nonlabens sp. MB-3u-79
KEGG pathway nob00270
Organism: Nonlabens sp. MB-3u-79 (Prokaryotes > Bacteria > Bacteroidota > Nonlabens)
The steps and any description are KEGG's general ones. This genome's genes are matched to them by orthology.
Class: Metabolism > Amino acid metabolism

Cysteine and methionine are sulfur-containing amino acids. Cysteine is synthesized from serine through different pathways in different organism groups. In bacteria and plants, cysteine is converted from serine (via acetylserine) by transfer of hydrogen sulfide. In animals, methionine-derived homocysteine is used as sulfur source and its condensation product with serine (cystathionine) is converted to cysteine. Cysteine is metabolized to pyruvate in multiple routes. Methionine is an essential amino acid, which animals cannot synthesize. In bacteria and plants, methionine is synthesized from aspartate. S-Adenosylmethionine (SAM), synthesized from methionine and ATP, is a methyl group donor in many important transfer reactions including DNA methylation for regulation of gene expression. SAM may also be used to regenerate methionine in the methionine salvage pathway.

Methionine biosynthesis, aspartate => homoserine => methionine (module M00017, partly present)
Step 1: L-Aspartate => 4-Phospho-L-aspartate. ATP + L-Aspartate <=> ADP + 4-Phospho-L-aspartate (R00480, EC 2.7.2.4). Catalysed by aspartate kinase: CW736_05770.
Step 2: 4-Phospho-L-aspartate => L-Aspartate 4-semialdehyde. L-Aspartate 4-semialdehyde + Orthophosphate + NADP+ <=> 4-Phospho-L-aspartate + NADPH + H+ (R02291, EC 1.2.1.11). Catalysed by aspartate-semialdehyde dehydrogenase: CW736_04660.
Step 3: L-Aspartate 4-semialdehyde <=> L-Homoserine. L-Homoserine + NAD+ <=> L-Aspartate 4-semialdehyde + NADH + H+ (R01773, EC 1.1.1.3). Catalysed by homoserine dehydrogenase: CW736_06310. Alternatively: L-Homoserine + NADP+ <=> L-Aspartate 4-semialdehyde + NADPH + H+ (R01775, EC 1.1.1.3). Catalysed by homoserine dehydrogenase: CW736_06310.
Step 4: L-Homoserine <=> O-Succinyl-L-homoserine. Reaction R01777. No gene is listed for this step.
Step 5: O-Succinyl-L-homoserine => L-Cystathionine. Reaction R03260. No gene is listed for this step.
Step 6: From the product of step 3: L-Homoserine => O-Phospho-L-homoserine. Reaction R01771. No gene is listed for this step.
Step 7: O-Phospho-L-homoserine => L-Cystathionine. Reaction R13363. No gene is listed for this step.
Step 8: L-Cystathionine => L-Homocysteine. L-Cystathionine + H2O <=> L-Homocysteine + Ammonia + Pyruvate (R01286, EC 4.4.1.13). Catalysed by cysteine-S-conjugate beta-lyase: CW736_05500, CW736_08600.
Step 9: L-Homocysteine => L-Methionine. Reaction R00946 or R04405. No gene is listed for this step.

Methionine degradation (module M00035, partly present)
Step 1: L-Methionine => S-Adenosyl-L-methionine. Orthophosphate + Diphosphate + S-Adenosyl-L-methionine <=> ATP + L-Methionine + H2O (R00177, EC 2.5.1.6). Catalysed by S-adenosylmethionine synthetase: CW736_06295.
Step 2: S-Adenosyl-L-methionine => S-Adenosyl-L-homocysteine. Reaction R04858. No gene is listed for this step.
Step 3: S-Adenosyl-L-homocysteine => L-Homocysteine. S-Adenosyl-L-homocysteine + H2O <=> Adenosine + L-Homocysteine (R00192, EC 3.13.2.1). Catalysed by adenosylhomocysteinase: CW736_03850.
Step 4: L-Serine + L-Homocysteine => L-Cystathionine. L-Serine + L-Homocysteine <=> L-Cystathionine + H2O (R01290, EC 4.2.1.22). Catalysed by cystathionine beta-synthase: CW736_01840, CW736_10230.

Further reactions
L-Serine <=> O-Acetyl-L-serine. L-Serine + Acetyl-CoA <=> O-Acetyl-L-serine + CoA (R00586, EC 2.3.1.30). Catalysed by serine O-acetyltransferase: CW736_00480, CW736_09265.
L-Methionine => Methanethiol. L-Methionine + H2O <=> Methanethiol + Ammonia + 2-Oxobutanoate (R00654, EC 4.4.1.11). Catalysed by methionine-gamma-lyase: CW736_03250.
Methanethiol => L-Methionine. O-Acetyl-L-homoserine + Methanethiol <=> L-Methionine + Acetate (R00651, EC 2.5.1.49). Catalysed by O-acetylhomoserine (thiol)-lyase: CW736_06300.
O-Acetyl-L-homoserine => L-Homocysteine. O-Acetyl-L-homoserine + Hydrogen sulfide <=> L-Homocysteine + Acetate (R01287, EC 2.5.1.49). Catalysed by O-acetylhomoserine (thiol)-lyase: CW736_06300.
O-Acetyl-L-homoserine => L-Homocysteine. O-Acetyl-L-homoserine + Thiosulfate + Thioredoxin + H+ <=> L-Homocysteine + Sulfite + Thioredoxin disulfide + Acetate (R02026). Catalysed by O-acetylhomoserine (thiol)-lyase: CW736_06300.
2-Oxobutanoate <=> (S)-2-Aminobutanoate. (S)-2-Aminobutanoate + 2-Oxoglutarate <=> 2-Oxobutanoate + L-Glutamate (R10991, EC 2.6.1.42). Catalysed by branched-chain amino acid aminotransferase: CW736_10445, CW736_09995.
gamma-L-Glutamyl-L-2-aminobutyrate => Ophthalmate. ATP + gamma-L-Glutamyl-L-2-aminobutyrate + Glycine <=> ADP + Orthophosphate + Ophthalmate (R10994, EC 6.3.2.3). Catalysed by glutathione synthase: CW736_10385.
L-Cysteine <=> Pyruvate. L-Cysteine + H2O <=> Hydrogen sulfide + Pyruvate + Ammonia (R00782, EC 4.4.1.13). Catalysed by cysteine-S-conjugate beta-lyase: CW736_05500, CW736_08600.
3-Sulfino-L-alanine => 3-Sulfinylpyruvate. 3-Sulfino-L-alanine + 2-Oxoglutarate <=> 3-Sulfinylpyruvate + L-Glutamate (R02619, EC 2.6.1.1). Catalysed by aspartate aminotransferase: CW736_06420, CW736_07170.
L-Cysteine <=> Mercaptopyruvate. L-Cysteine + 2-Oxoglutarate <=> Mercaptopyruvate + Glutamate (R00896, EC 2.6.1.1). Catalysed by aspartate aminotransferase: CW736_06420, CW736_07170.
L-Cysteate <=> 3-Sulfopyruvate. L-Cysteate + 2-Oxoglutarate <=> 3-Sulfopyruvate + L-Glutamate (R02433, EC 2.6.1.1). Catalysed by aspartate aminotransferase: CW736_06420, CW736_07170.
L-Cystine => Thiocysteine. L-Cystine + H2O <=> Pyruvate + Ammonia + Thiocysteine (R02408, EC 4.4.1.13). Catalysed by cysteine-S-conjugate beta-lyase: CW736_05500, CW736_08600.
L-Serine => Dehydroalanine. L-Serine <=> Dehydroalanine + H2O (R00590, EC 4.3.1.17). Catalysed by L-serine dehydratase: CW736_10155.
O-Phospho-L-serine <=> 3-Phosphonooxypyruvate. O-Phospho-L-serine + 2-Oxoglutarate <=> 3-Phosphonooxypyruvate + L-Glutamate (R04173, EC 2.6.1.52). Catalysed by phosphoserine aminotransferase: CW736_10995.
3-Phosphonooxypyruvate <=> 3-Phospho-D-glycerate. 3-Phospho-D-glycerate + NAD+ <=> 3-Phosphonooxypyruvate + NADH + H+ (R01513, EC 1.1.1.95). Catalysed by D-3-phosphoglycerate dehydrogenase / 2-oxoglutarate reductase: CW736_05800, CW736_11000.
L-Methionine S-oxide => L-Methionine. L-Methionine + Thioredoxin disulfide + H2O <=> L-Methionine S-oxide + Thioredoxin (R02025, EC 1.8.4.14). Catalysed by L-methionine (R)-S-oxide reductase: CW736_06675.
(2R)-3-Sulfolactate <=> 3-Sulfopyruvate. (2R)-3-Sulfolactate + NAD+ <=> 3-Sulfopyruvate + NADH + H+ (R07136, EC 1.1.1.37). Catalysed by malate dehydrogenase: mdh (CW736_01355).

Compounds on the reference map, across all species
S-Adenosyl-L-methionine; S-Adenosyl-L-homocysteine; Pyruvate; L-Alanine; L-Aspartate; Glutathione; Sulfate; L-Serine; L-Methionine; Sulfite; L-Cysteine; 2-Oxobutanoate; L-Homocysteine; 5'-Methylthioadenosine; 3-Phospho-D-glycerate; L-Homoserine; Hydrogen sulfide; Methanethiol; L-Aspartate 4-semialdehyde; L-Cystine; L-Cysteate; 3-Sulfino-L-alanine; D-Cysteine; Mercaptopyruvate; O-Acetyl-L-serine; O-Phospho-L-serine; O-Acetyl-L-homoserine; O-Phospho-L-homoserine; O-Succinyl-L-homoserine; S-Adenosylmethioninamine; 4-Methylthio-2-oxobutanoic acid; 1-Aminocyclopropane-1-carboxylate; L-Homocystine; Thiocysteine; Dehydroalanine; L-Cystathionine; (S)-2-Aminobutanoate; L-Methionine S-oxide; 4-Phospho-L-aspartate; 5-Methylthio-D-ribose; N-Formylmethionine; 3-Phosphonooxypyruvate; S-Inosyl-L-homocysteine; S-Ribosyl-L-homocysteine; S-Methyl-5-thio-D-ribose 1-phosphate; S-Methyl-5-thio-D-ribulose 1-phosphate; Nicotianamine; Aminoacyl-L-methionine; S-Glutathionyl-L-cysteine; 3-Sulfinylpyruvate; 3-Sulfopyruvate; 3-Mercaptolactate; S-Sulfo-L-cysteine; Ethylene; 3-(Methylthio)propanoate; Sulfur dioxide; 1-Deoxy-D-xylulose 5-phosphate; HSO3-; (S)-3-Sulfolactate; (2R)-3-Sulfolactate; 1,2-Dihydroxy-5-(methylthio)pent-1-en-3-one; 2,3-Diketo-5-methylthiopentyl-1-phosphate; 2-Hydroxy-3-keto-5-methylthiopentenyl-1-phosphate; N-Acyl-L-homoserine lactone; 5'-S-Methyl-5'-thioinosine; gamma-L-Glutamyl-L-2-aminobutyrate; Ophthalmate; S-Methyl-1-thio-D-xylulose 5-phosphate

Related pathways
Glycolysis / Gluconeogenesis; Alanine, aspartate and glutamate metabolism; Glycine, serine and threonine metabolism; Valine, leucine and isoleucine biosynthesis; Taurine and hypotaurine metabolism; Glutathione metabolism; Pyruvate metabolism; Propanoate metabolism; Pantothenate and CoA biosynthesis; Terpenoid backbone biosynthesis; Sulfur metabolism
